Organism: Salmonella enterica subsp. enterica serovar Poona. Proteins placed by automatic annotation (unreviewed entries).

Sub-pathway: acetyl-CoA from acetate
Step 1 of 2: acetate kinase (EC 2.7.2.1). Genes: ackA (C9F07_08180, A0A4Z0NYD5)
  acetate + ATP = acetyl phosphate + ADP [RHEA:11352]

Pathway: acetyl-CoA biosynthesis (metabolic intermediate biosynthesis) in Salmonella enterica subsp. enterica serovar Poona.
